Pathway: RNA degradation - Pseudomonas taiwanensis
KEGG pathway ptai03018
Organism: Pseudomonas taiwanensis (Prokaryotes > Bacteria > other Gammaproteobacteria > Pseudomonas)
The steps and any description are KEGG's general ones. This genome's genes are matched to them by orthology.
Class: Genetic Information Processing > Folding, sorting and degradation

Genes
  ICN73_07690: RNA pyrophosphohydrolase [K08311; EC 3.6.1.-]
  rne (ICN73_13800): ribonuclease E [K08300; EC 3.1.26.12]
  rhlB (ICN73_10985): ATP-dependent RNA helicase RhlB [K03732; EC 5.6.2.7]
  eno (ICN73_23475): phosphopyruvate hydratase [K01689; EC 4.2.1.11]
  eno (ICN73_12285): phosphopyruvate hydratase [K01689; EC 4.2.1.11]
  pnp (ICN73_10245): polyribonucleotide nucleotidyltransferase [K00962; EC 2.7.7.8]
  ICN73_08830: DEAD/DEAH box helicase [K11927; EC 5.6.2.7]
  rnr (ICN73_09300): ribonuclease R [K12573; EC 3.1.13.1]
  ICN73_13585: DEAD/DEAH box helicase [K05592; EC 5.6.2.7]
  recQ (ICN73_25770): DNA helicase RecQ [K03654; EC 5.6.2.4]
  rho (ICN73_07335): transcription termination factor Rho [K03628]
  dnaK (ICN73_10135): molecular chaperone DnaK [K04043]
  groL (ICN73_11315): chaperonin GroEL [K04077; EC 5.6.1.7]
  hfq (ICN73_09240): RNA chaperone Hfq [K03666]
  ppk1 (ICN73_07320): polyphosphate kinase 1 [K00937; EC 2.7.4.1]
  ppk2 (ICN73_02860): polyphosphate kinase 2 [K22468; EC 2.7.4.34]
  ppk2 (ICN73_05115): polyphosphate kinase 2 [K22468; EC 2.7.4.34]
  ICN73_10300: polynucleotide adenylyltransferase PcnB [K00970; EC 2.7.7.19]
